Organism: Trichinella nativa. Proteins placed by automatic annotation (unreviewed entries).

Other members. Genes: T02_15898 (A0A0V1LB81)

Pathway: polypeptide chain elongation (protein biosynthesis) in Trichinella nativa.
